MapMan bin: Protein biosynthesis > ribosome biogenesis > large ribosomal subunit (LSU) > LSU processome > pre-60S ribosomal subunit nuclear assembly > ARPF2-ARRS1 assembly complex
Species: Oryza alta
Database: MapMan bin assignment (PLAZA 5.0)
Identifier: 17.1.2.2.1.11
Parent bin: Protein biosynthesis > ribosome biogenesis > large ribosomal subunit (LSU) > LSU processome > pre-60S ribosomal subunit nuclear assembly
Child terms with annotated genes: Protein biosynthesis > ribosome biogenesis > large ribosomal subunit (LSU) > LSU processome > pre-60S ribosomal subunit nuclear assembly > ARPF2-ARRS1 assembly complex > component ARPF2 (4); Protein biosynthesis > ribosome biogenesis > large ribosomal subunit (LSU) > LSU processome > pre-60S ribosomal subunit nuclear assembly > ARPF2-ARRS1 assembly complex > component ARRS1 (2)

Protein biosynthesis > ribosome biogenesis > large ribosomal subunit (LSU) > LSU processome > pre-60S ribosomal subunit nuclear assembly > ARPF2-ARRS1 assembly complex > component ARPF2 (4):
GWHGAZTO035628, GWHGAZTO084561, GWHGAZTO055445, GWHGAZTO003021

Protein biosynthesis > ribosome biogenesis > large ribosomal subunit (LSU) > LSU processome > pre-60S ribosomal subunit nuclear assembly > ARPF2-ARRS1 assembly complex > component ARRS1 (2):
GWHGAZTO046161, GWHGAZTO032204
